DUMP biosynthesis in Streptomyces albireticuli

Class: Pyrimidine metabolism. Proteins placed by automatic annotation (unreviewed entries).

Sub-pathway: dUMP from dCTP
Step 1 of 1: dCTP deaminase (dUMP-forming) (EC 3.5.4.30). Genes: dcd (CK936_31640, A0A1Z2L4J1)
  dCTP + 2 H2O = dUMP + NH4(+) + diphosphate [RHEA:19205]

Sub-pathway: dUMP from dCTP (dUTP route)
Step 2 of 2: dUTP diphosphatase (EC 3.6.1.23). Genes: dut (CK936_05560, A0A2A2DEK0)
  dUTP + H2O = dUMP + diphosphate + H(+) [RHEA:10248]
